Pathway: Acarbose and validamycin biosynthesis - Halobaculum rubrum
KEGG pathway hrm00525
Organism: Halobaculum rubrum (Prokaryotes > Archaea > Methanobacteriota > Halobaculum)
Projected from a reference pathway through KEGG orthologs, so not all of it need apply to this organism.
Class: Metabolism > Biosynthesis of other secondary metabolites

[Reactions]
D-Glucose 1-phosphate => dTDP-glucose. dTTP + D-Glucose 1-phosphate <=> Diphosphate + dTDP-glucose (R02328, EC 2.7.7.24). Catalysed by glucose-1-phosphate thymidylyltransferase: K6T25_00735, K6T25_01965.
dTDP-glucose => dTDP-4-oxo-6-deoxy-D-glucose. dTDP-glucose <=> dTDP-4-oxo-6-deoxy-D-glucose + H2O (R06513, EC 4.2.1.46). Catalysed by dTDP-glucose 4,6-dehydratase: K6T25_01915.
